Lipid metabolism > sphingolipid biosynthesis > delta-4 sphingolipid desaturase (DSD)
Triticum turgidum, MapMan bin assignment (PLAZA 5.0)

Identifier: 5.4.5
Parent bin: Lipid metabolism > sphingolipid biosynthesis

Genes assigned to this bin (2):
- TRITD2Av1G222110
- TRITD2Bv1G184220
